Pathway: Alanine, aspartate and glutamate metabolism - Spiroplasma diminutum
KEGG pathway sdi00250
Organism: Spiroplasma diminutum (Prokaryotes > Bacteria > Mycoplasmatota > Spiroplasma)
Derived from the reference map by orthology, which does not show that the pathway is active here.
Class: Metabolism > Amino acid metabolism

Reactions:
  L-Aspartate => L-Asparagine. ATP + L-Aspartate + Ammonia <=> AMP + Diphosphate + L-Asparagine (R00483, EC 6.3.1.1). Catalysed by aspartate--ammonia ligase: asnA (SDIMI_v3c00190).
  L-Aspartate => N6-(1,2-Dicarboxyethyl)-AMP. GTP + IMP + L-Aspartate <=> GDP + Orthophosphate + N6-(1,2-Dicarboxyethyl)-AMP (R01135, EC 6.3.4.4). Catalysed by adenylosuccinate synthase: purA (SDIMI_v3c08370).
  N6-(1,2-Dicarboxyethyl)-AMP => Fumarate. N6-(1,2-Dicarboxyethyl)-AMP <=> Fumarate + AMP (R01083, EC 4.3.2.2). Catalysed by adenylosuccinate lyase: purB (SDIMI_v3c08360).
